Protein biosynthesis > translation initiation > mRNA loading > eIF4F mRNA unwinding complex > component eIF4E
Zea mays, MapMan bin assignment (MapMan store resource 537)

Identifier: 17.3.2.3.1
Parent bin: Protein biosynthesis > translation initiation > mRNA loading > eIF4F mRNA unwinding complex

Genes assigned to this bin (2):
- eIF4E1 (eucaryotic initiation factor 6)
- LOC100283214 (eukaryotic translation initiation factor 4E-1)
